salvianin biosynthesis

Organism: Capsella grandiflora
Source: CgrandifloraCyc enzyme list, placed on PMN pathways by enzyme name (computationally predicted pathway/genome database)

Reactions in order:
1. pelargonidin-3-O-β-D-glucoside + UDP-α-D-glucose => pelargonidin-3,5-di-O-β-D-glucoside + UDP (EC 2.4.1; RXN-7828)
   no enzyme is linked to this step in the database
2. pelargonidin-3-O-β-D-glucoside + (E)-caffeoyl-CoA => pelargonidin 3-O-β-D-caffeoylglucoside + pelargonidin 3-O-β-D-caffeoylglucoside + coenzyme A (EC 2.3.1; RXN-7997)
   no enzyme is linked to this step in the database
3. UDP-α-D-glucose + pelargonidin 3-O-β-D-caffeoylglucoside => bisdemalonylsalvianin + UDP (EC 2.4.1; RXN-8140)
   no enzyme is linked to this step in the database
4. pelargonidin-3,5-di-O-β-D-glucoside + (E)-caffeoyl-CoA => bisdemalonylsalvianin + coenzyme A (EC 2.3.1; RXN-8138)
   no enzyme is linked to this step in the database
   follows step 1
5. bisdemalonylsalvianin + malonyl-CoA => coenzyme A + monodemalonylsalvianin (EC 2.3.1.172; 2.3.1.172-RXN)
   enzyme: malonyl-CoA:pelargonidin-3-O-(6-caffeoyl-beta-D-glucoside)-5-O-beta-D-glucoside 6-O-malonyltransferase, encoded by Cagra.19696s0001
   follows step 3
6. monodemalonylsalvianin + malonyl-CoA => salvianin + coenzyme A (EC 2.3.1.214; RXN-8139)
   no enzyme is linked to this step in the database

Genes (1): Cagra.19696s0001

Identifier: PWY-5268
Pathway class: Anthocyanin Biosynthesis
Part of: superpathway of anthocyanin biosynthesis (from pelargonidin 3-O-glucoside)
Linked pathways: pelargonidin-3-O-β-D-glucoside -> anthocyanin biosynthesis
Evidence in the reference record: computational

Summary (from the reference record of this pathway):
General background: Polyacylated anthocyanins are widespread among flowering plants as exemplified by salvianin (this pathway) and malonylshisonin (shisonin biosynthesis) found in Labiatae and cyanidin 3-O-(3'',6''-O-dimalonyl-β-glucopyranoside) detected in the Asteraceae. Salvianin, the predominant anthocyanin causing the scarlet flower coloration of Salvia splendens has two malonyl groups linked to the 4" and 6"-hydroxyl groups of the 5-glucosyl moiety [PMID 11809447]. Its biosynthesis represents a species-specific variety of the decoration of pelargonin (compare pelargonidin conjugates biosynthesis) that involves glucosylation and aromatic and aliphatic acylation to increase stability, solubility and color variation of the chromophoric anthocyanins [PMID 10066805] [PMID 10845463]. The varying flower coloration of Salvia has been investigated and found to be dependent on the distribution of anthocyanins, more precisely the backbone compounds that formed those anthocyanins. Red to pink-coloured flowers contained pelargonidin derived anthocyanins whereas blue and violet flowers were composed of delphinidin and cyanidin building blocks, respectively [PMID 11809447]. About the pathway: Pelargonidin 3-O-β-D-glucoside represents the starting compound that is stepwise converted into bisdemalonylsalvianin, the precursor for the aliphatic acylation with malonyl-CoA. Those reactions involve 5-O-glucosylation [PMID 10066805] and 3-aromatic acylation with caffeic acid [PMID 10845463] which may proceed via two parallel pathway branches. The exact metabolic succession is not known and possibly will depend on the species involved. Bisdemalonylsalvianin is further malonylated twice on its 5-O-glucosidic moiety which is carried out by two different regio-specific malonyltransferases [PMID 11598135] [PMID 15165190]. Both acyltransferases belong to the BAHD group [PMID 16616872] that constitutes a large family of acyl CoA-utilizing enzymes of high catalytic versatility which often includes numerous homologs of unknown biochemical functions [PMID 10712525]. Although acetyltransferases show low similarities with each other they possess highly conserved sequences indicating the evolvement from a common ancestral gene [PMID 9681034]. The reaction mechanism of the first enzyme, i.e. malonyl-CoA: anthocyanin 5-O-glucoside-6'''-O-malonyltransferase (Ss5MaT1) producing monodemalonylsalvianin has been studied in detail revealing a ternary complex mechanism where both substrates and the enzyme must form a complex before catalysis can take place [PMID 12578391]. The second malonylation forming salvianin is catalyzed by malonyl CoA: anthocyanin 5-O-glucoside-4'''-O-malonyltransferase (Ss5MaT2), an enzyme that despite its close substrate similarity evolved from a different branch of the BAHD family [PMID 15165190]. This enzyme is more related to acetyl-CoA:benzylalcohol acetyltransferase (BEAT) and thus differs from Ss5MaT1 associated with the anthocyanin acyltransferase (AAT) family.
